UMP biosynthesis via salvage pathway in Octopus sinensis

Class: Pyrimidine metabolism. Proteins placed by automatic annotation (unreviewed entries).

Sub-pathway: UMP from uridine
Step 1 of 1: uridine/cytidine kinase (EC 2.7.1.48). Genes: LOC115212259 (A0A6P7SG77), LOC115218342 (A0A6P7SZU8)
  cytidine + ATP = CMP + ADP + H(+) [RHEA:24674]
  uridine + ATP = UMP + ADP + H(+) [RHEA:16825]
